Organism: Persicimonas caeni. Proteins placed by automatic annotation (unreviewed entries).

Member: pyruvate, water dikinase (EC 2.7.9.2). Genes: ppsA (FIV42_05930, A0A4Y6PPL4), ppsA (FIV42_06660, A0A4Y6PQ25)
  pyruvate + ATP + H2O = phosphoenolpyruvate + AMP + phosphate + 2 H(+) [RHEA:11364]
Member: glucose-6-phosphate isomerase (EC 5.3.1.9). Genes: pgi (FIV42_28285, A0A4Y6Q1R8)
  alpha-D-glucose 6-phosphate = beta-D-fructose 6-phosphate [RHEA:11816]
Member: triose-phosphate isomerase (EC 5.3.1.1). Genes: tpiA (FIV42_13540, A0A4Y6PU15)
  D-glyceraldehyde 3-phosphate = dihydroxyacetone phosphate [RHEA:18585]
Member: phosphoenolpyruvate carboxykinase (ATP) (EC 4.1.1.49). Genes: pckA (FIV42_07890, A0A4Y6PS91)
  oxaloacetate + ATP = phosphoenolpyruvate + ADP + CO2 [RHEA:18617]

Pathway: gluconeogenesis (carbohydrate biosynthesis) in Persicimonas caeni.
